Propanoate metabolism in Parascardovia denticolens F0305
Subsystem of AGORA2 Parascardovia denticolens F0305, a genome-scale metabolic model of Parascardovia denticolens F0305, version 2.01. It holds 4 reactions and 6 genes.
Reactions are grouped by the subsystem they have in other AGORA2 strains.

reaction | equation | compartment | EC | gene rule | PMID
AACOAT: Acetoacetyl Coenzyme A:Acetate Coa-Transferase | Acetoacetate + ATP + CoA => Acetoacetyl-CoA + AMP + Diphosphate | cytoplasm | 6.2.1.16 | unknown gene and (HMPREF9017_RS04350 or HMPREF9017_RS04330 or HMPREF9017_RS03935) | -
OBTFL: 2-Oxobutanoate formate lyase | 2-Oxobutanoate + CoA => Formate + Propanoyl-CoA | cytoplasm | 2.3.1.54 | HMPREF9017_RS04405 | -
PTA2: Phosphate acetyltransferase | phosphate + Propanoyl-CoA => CoA + Propanoyl phosphate | cytoplasm | 2.3.1.8 | HMPREF9017_RS03590 | -
PPAKr: Propionate kinase | ADP + Propanoyl phosphate <=> ATP + Propionate | cytoplasm | 2.7.2.1 | HMPREF9017_RS03585 | -